Pathway: alpha-Linolenic acid metabolism - Kosakonia pseudosacchari
KEGG pathway kpse00592
Organism: Kosakonia pseudosacchari (Prokaryotes > Bacteria > Enterobacteria > Kosakonia)
Derived from the reference map by orthology, which does not show that the pathway is active here.
Class: Metabolism > Lipid metabolism

[Reactions]
* 3-Oxo-OPC8-CoA => OPC6-CoA. OPC6-CoA + Acetyl-CoA <=> CoA + 3-Oxo-OPC8-CoA (R07891, EC 2.3.1.16). Catalysed by acetyl-CoA acyltransferase: fadA (IP581_01005), fadI (IP581_15870).
* 3-Oxo-OPC6-CoA => OPC4-CoA. OPC4-CoA + Acetyl-CoA <=> CoA + 3-Oxo-OPC6-CoA (R07895, EC 2.3.1.16). Catalysed by acetyl-CoA acyltransferase: fadA, fadI.
* 3-Oxo-OPC4-CoA => (+)-7-Isojasmonic acid CoA. (+)-7-Isojasmonic acid CoA + Acetyl-CoA <=> CoA + 3-Oxo-OPC4-CoA (R07899, EC 2.3.1.16). Catalysed by acetyl-CoA acyltransferase: fadA, fadI.
* Phosphatidylcholine => (9Z,12Z,15Z)-Octadecatrienoic acid. Phosphatidylcholine + H2O <=> 1-Acyl-sn-glycero-3-phosphocholine + (9Z,12Z,15Z)-Octadecatrienoic acid (R07859, EC 3.1.1.4). Catalysed by phospholipase A1/A2: pldA (IP581_00895).
* Phosphatidylcholine => (9Z,12Z,15Z)-Octadecatrienoic acid. Phosphatidylcholine + H2O <=> 2-Acyl-sn-glycero-3-phosphocholine + (9Z,12Z,15Z)-Octadecatrienoic acid (R07860, EC 3.1.1.32). Catalysed by phospholipase A1/A2: pldA.
